Protoporphyrin-IX biosynthesis in Orlajensenia flava

Class: Porphyrin-containing compound metabolism. Proteins placed by automatic annotation (unreviewed entries).

Sub-pathway: 5-aminolevulinate from L-glutamyl-tRNA(Glu)
Step 1 of 2: glutamyl-tRNA reductase (EC 1.2.1.70). Genes: hemA (E6C70_12730, A0A4V3WTN4)
  (S)-4-amino-5-oxopentanoate + tRNA(Glu) + NADP(+) = L-glutamyl-tRNA(Glu) + NADPH + H(+) [RHEA:12344]
Step 2 of 2: glutamate-1-semialdehyde 2,1-aminomutase (EC 5.4.3.8). Genes: hemL (E6C70_12640, A0A4S4FRT2)
  (S)-4-amino-5-oxopentanoate = 5-aminolevulinate [RHEA:14265]

Sub-pathway: coproporphyrinogen-III from 5-aminolevulinate
Step 1 of 4: porphobilinogen synthase (EC 4.2.1.24). Genes: hemB (E6C70_12645, A0A4S4FS21)
  2 5-aminolevulinate = porphobilinogen + 2 H2O + H(+) [RHEA:24064]
Step 3 of 4: uroporphyrinogen-III synthase (EC 4.2.1.75). Genes: E6C70_12650 (A0A4S4FQ33)
  hydroxymethylbilane = uroporphyrinogen III + H2O [RHEA:18965]
Step 4 of 4: uroporphyrinogen decarboxylase (EC 4.1.1.37). Genes: hemE (E6C70_12690, A0A4S4FPY9)
  uroporphyrinogen III + 4 H(+) = coproporphyrinogen III + 4 CO2 [RHEA:19865]
